Novobiocin biosynthesis - Pectobacterium cacticida
KEGG pathway pcac00401
Organism: Pectobacterium cacticida (Prokaryotes > Bacteria > Enterobacteria > Pectobacterium)
Projected from a reference pathway through KEGG orthologs, so not all of it need apply to this organism.
Class: Metabolism > Biosynthesis of other secondary metabolites

## Reactions
L-Tyrosine <=> 3-(4-Hydroxyphenyl)pyruvate. L-Tyrosine + 2-Oxoglutarate <=> 3-(4-Hydroxyphenyl)pyruvate + L-Glutamate (R00734, EC 2.6.1.1, 2.6.1.57, 2.6.1.9). Catalysed by aspartate aminotransferase: OI450_17865, OI450_14075; aspartate aminotransferase: OI450_07795; histidinol-phosphate aminotransferase: hisC (OI450_07600), OI450_09460, hisC (OI450_15065); aromatic-amino-acid transaminase: OI450_16400, OI450_14515.
Prephenate => 3-(4-Hydroxyphenyl)pyruvate. Prephenate + NAD+ <=> 3-(4-Hydroxyphenyl)pyruvate + CO2 + NADH + H+ (R01728, EC 1.3.1.12). Catalysed by chorismate mutase / prephenate dehydrogenase: tyrA (OI450_11595).
